L-kynurenine degradation in Pontivivens insulae

Class: Amino-acid degradation. Proteins placed by automatic annotation (unreviewed entries).

Sub-pathway: L-alanine and anthranilate from L-kynurenine
Step 1 of 1: kynureninase (EC 3.7.1.3). Genes: kynU (POI8812_03250, A0A2R8AFQ7)
  L-kynurenine + H2O = anthranilate + L-alanine + H(+) [RHEA:16813]
  3-hydroxy-L-kynurenine + H2O = 3-hydroxyanthranilate + L-alanine + H(+) [RHEA:25143]
